Tryptophan metabolism - Rhodococcus ruber
KEGG pathway rrz00380
Organism: Rhodococcus ruber (Prokaryotes > Bacteria > Actinomycetota > Rhodococcus)
The steps and any description are KEGG's general ones. This genome's genes are matched to them by orthology.
Class: Metabolism > Amino acid metabolism

Reactions:
2-Amino-3-carboxymuconate semialdehyde => 2-Aminomuconate semialdehyde. 2-Amino-3-carboxymuconate semialdehyde <=> 2-Aminomuconate semialdehyde + CO2 (R04323, EC 4.1.1.45). Catalysed by aminocarboxymuconate-semialdehyde decarboxylase: CS378_10930.
2-Aminomuconate semialdehyde => 2-Aminomuconate. 2-Aminomuconate semialdehyde + NAD+ + H2O <=> 2-Aminomuconate + H+ + NADH (R03889, EC 1.2.1.32). Catalysed by aminomuconate-semialdehyde/2-hydroxymuconate-6-semialdehyde dehydrogenase: CS378_23180.
3-Hydroxyanthranilate => Cinnavalininate. 2 3-Hydroxyanthranilate + 4 Oxygen <=> Cinnavalininate + 2 Superoxide + 2 Hydrogen peroxide + 2 H+ (R02670, EC 1.11.1.21, 1.11.1.6). Catalysed by catalase: CS378_09850, CS378_15795, CS378_18690; catalase-peroxidase: katG (CS378_15960).
Indole-3-acetaldehyde => Indole-3-acetate. Indole-3-acetaldehyde + NAD+ + H2O <=> Indole-3-acetate + NADH + H+ (R02678, EC 1.2.1.3). Catalysed by aldehyde dehydrogenase (NAD+): CS378_04105, CS378_10860, CS378_10900, CS378_12355, CS378_14175, CS378_14350, CS378_20930, CS378_24715.
(Indol-3-yl)acetamide => Indole-3-acetate. (Indol-3-yl)acetamide + H2O <=> Indole-3-acetate + Ammonia (R03096, EC 3.5.1.4). Catalysed by amidase: CS378_05645, CS378_06090, amiE (CS378_14095), CS378_18250.
2-Oxoadipate => Glutaryl-CoA. 2-Oxoadipate + CoA + NAD+ <=> Glutaryl-CoA + CO2 + NADH + H+ (R01933, EC 1.2.1.-). Catalysed by dihydrolipoyl dehydrogenase: lpdA (CS378_09335), lpdA (CS378_11970).
Glutaryl-CoA => Crotonoyl-CoA. Glutaryl-CoA + Electron-transferring flavoprotein <=> Crotonoyl-CoA + Reduced electron-transferring flavoprotein + CO2 (R02488, EC 1.3.8.6). Catalysed by glutaryl-CoA dehydrogenase: CS378_15730.
Crotonoyl-CoA => (S)-3-Hydroxybutanoyl-CoA. (S)-3-Hydroxybutanoyl-CoA <=> Crotonoyl-CoA + H2O (R03026, EC 4.2.1.17). Catalysed by enoyl-CoA hydratase: CS378_06125, CS378_25015; 3-hydroxyacyl-CoA dehydrogenase / enoyl-CoA hydratase / 3-hydroxybutyryl-CoA epimerase: CS378_18335.
(S)-3-Hydroxybutanoyl-CoA => Acetoacetyl-CoA. (S)-3-Hydroxybutanoyl-CoA + NAD+ <=> Acetoacetyl-CoA + NADH + H+ (R01975, EC 1.1.1.35). Catalysed by 3-hydroxyacyl-CoA dehydrogenase / enoyl-CoA hydratase / 3-hydroxybutyryl-CoA epimerase: CS378_18335.
Acetoacetyl-CoA => Acetyl-CoA. 2 Acetyl-CoA <=> CoA + Acetoacetyl-CoA (R00238, EC 2.3.1.9). Catalysed by acetyl-CoA C-acetyltransferase: CS378_00030, CS378_12240, CS378_13685, CS378_13835, CS378_14565, CS378_14605, CS378_14765, CS378_15620, CS378_18330, CS378_19795, CS378_22290, CS378_24735.
5-Hydroxyindoleacetaldehyde => 5-Hydroxyindoleacetate. 5-Hydroxyindoleacetaldehyde + NAD+ + H2O <=> 5-Hydroxyindoleacetate + H+ + NADH (R04903, EC 1.2.1.3). Catalysed by aldehyde dehydrogenase (NAD+): CS378_04105, CS378_10860, CS378_10900, CS378_12355, CS378_14175, CS378_14350, CS378_20930, CS378_24715.
